L-phenylalanine biosynthesis in Thalassovita mangrovi

Class: Amino-acid biosynthesis. Proteins placed by automatic annotation (unreviewed entries).

Sub-pathway: phenylpyruvate from prephenate
Step 1 of 1: prephenate dehydratase (EC 4.2.1.51). Genes: GR167_12570 (A0A6L8LKH7)
  prephenate + H(+) = 3-phenylpyruvate + CO2 + H2O [RHEA:21648]
